Protein ubiquitination in Tabanus bromius

Class: Protein modification. Proteins placed by automatic annotation (unreviewed entries).

Other members. Genes: A0A0K8TKT0, A0A0K8TKY8, A0A0K8TL53, A0A0K8TLK3, A0A0K8TNH7, A0A0K8TP56, A0A0K8TPF9, A0A0K8TPV9, A0A0K8TR14, A0A0K8TRY5, A0A0K8TSM0, A0A0K8TSM2
